One subsystem of 366616.6 (emmamglass/ProbioticsAndWomensHealth), a genome-scale metabolic model of Haematobacter missouriensis: 11 reactions and 16 genes.
The model file names no subsystems; reactions are grouped by the subsystem or pathway that their identifiers have in BiGG, VMH, KEGG or MetaCyc, so a group may be only a fragment of its pathway.
Gene identifiers with a prefix, such as bmet:BMMGA3_07545, appear to be sequence matches in KEGG and can belong to other species.

1. Hydroxyethylthiazole Kinase, EC 2.7.1.50
   4-Methyl-5--2-hydroxyethyl-thiazole + ATP <-> ADP + H+ + 4-Methyl-5--2-phosphoethyl-thiazole  (cytosol)
   Genes: bmet:BMMGA3_07545

2. Tmp-Ppase, EC 2.5.1.3
   4-Methyl-5--2-phosphoethyl-thiazole + 4-Amino-2-methyl-5-diphosphomethylpyrimidine + H+ <-> Thiamine phosphate + PPi  (cytosol)
   Genes: hml:HmaOT1_16730 or hml:HmaOT1_08265

3. Rxnqt-4191.D, EC 3.1.3.-, 3.1.3.100, 3.1.3.2
   H2O + Thiamine phosphate -> Phosphate + H+ + Thiamin  (cytosol)
   Genes: pcon:B0A89_06005 or psuu:Psuf_007680 or bba:Bd3653

4. Thiamine Pyrophosphokinase, EC 2.7.6.2
   Thiamin + ATP <-> AMP + TPP + H+  (cytosol)
   Genes: hml:HmaOT1_09460

5. Thiamin Diphosphate Phosphohydrolase, EC 3.6.1.15
   H2O + TPP <-> Phosphate + H+ + Thiamine phosphate  (cytosol)
   Genes: psuu:Psuf_007680

6. ATP:thiamin-phosphate phosphotransferase, EC 2.7.4.16
   ATP + Thiamine phosphate -> ADP + TPP  (cytosol)
   Genes: dvn:HQ394_00345

7. 1-Deoxy-D-Xylulose-5-Phosphate Synthase, EC 2.2.1.7
   Pyruvate + H+ + Glyceraldehyde3-phosphate -> CO2 + 1-deoxy-D-xylulose5-phosphate  (cytosol)
   Genes: hml:HmaOT1_12285

8. glycine oxidase, EC 1.4.3.19
   Glycine -> Iminoglycine + 2 H+  (cytosol)
   Genes: saci:Sinac_7304 or hml:HmaOT1_04460 or hml:HmaOT1_16745 or rhi:NGR_b02920

9. Hydroxymethylpyrimidine Kinase (Phosphorylating), EC 2.7.1.49
   Toxopyrimidine + ATP <-> ADP + H+ + 4-Amino-5-phosphomethyl-2-methylpyrimidine  (cytosol)
   Genes: pdt:Prede_1751 or hml:HmaOT1_16750

10. Hydroxymethylpyrimidine Phosphokinase, EC 2.7.4.7
   4-Amino-5-phosphomethyl-2-methylpyrimidine + ATP <-> ADP + 4-Amino-2-methyl-5-diphosphomethylpyrimidine  (cytosol)
   Genes: pdt:Prede_1751 or hml:HmaOT1_16750

11. Thiamin Hydrolase, EC 3.5.99.2
   Toxopyrimidine + 4-Methyl-5--2-hydroxyethyl-thiazole -> H2O + Thiamin  (cytosol)
   Genes: hml:HmaOT1_16715

Subsystem: Thiamine metabolism